Phospholipid metabolism in Thermoclostridium caenicola

Class: Lipid metabolism. Proteins placed by automatic annotation (unreviewed entries).

Member: acyl phosphate:glycerol-3-phosphate acyltransferase (EC 2.3.1.275). Genes: plsY (SAMN05444373_102910, A0A1M6H3N8)
  an acyl phosphate + sn-glycerol 3-phosphate = a 1-acyl-sn-glycero-3-phosphate + phosphate [RHEA:34075]
Member: phosphate acyltransferase (EC 2.3.1.274). Genes: plsX (SAMN05444373_101931, A0A1M6FU33)
  a fatty acyl-[ACP] + phosphate = an acyl phosphate + holo-[ACP] [RHEA:42292]
